UDP-N-acetyl-alpha-D-glucosamine biosynthesis in Mycobacteroides franklinii

Class: Nucleotide-sugar biosynthesis. Proteins placed by automatic annotation (unreviewed entries).

Sub-pathway: UDP-N-acetyl-alpha-D-glucosamine from N-acetyl-alpha-D-glucosamine 1-phosphate
Step 1 of 1: UDP-N-acetylglucosamine diphosphorylase (EC 2.7.7.23); glucosamine-1-phosphate N-acetyltransferase (EC 2.3.1.157). Genes: glmU (CCUG63697_00386, A0A4R8R6L3)
  N-acetyl-alpha-D-glucosamine 1-phosphate + UTP + H(+) = UDP-N-acetyl-alpha-D-glucosamine + diphosphate [RHEA:13509]
  alpha-D-glucosamine 1-phosphate + acetyl-CoA = N-acetyl-alpha-D-glucosamine 1-phosphate + CoA + H(+) [RHEA:13725]
